# External stimuli response > light > UV-B light > photoreceptor (UVR8)

Organism: Triticum turgidum
Source: MapMan bin assignment (PLAZA 5.0)

Genes assigned to this bin (4):
TRITD6Bv1G067560, TRITD2Av1G187360, TRITD6Av1G057730, TRITD2Bv1G153060

Identifier: 26.1.3.1
Parent bin: External stimuli response > light > UV-B light
